Nutrient uptake > metal homeostasis > iron > regulation > iron homeostasis regulator (POPEYE)
Oryza brachyantha, MapMan bin assignment (PLAZA 5.0)

Identifier: 25.4.2.1.4
Parent bin: Nutrient uptake > metal homeostasis > iron > regulation

Genes assigned to this bin (4):
- LOC102705326 (protein IRON-RELATED TRANSCRIPTION FACTOR 3-like)
- LOC102719624 (transcription factor BHLH062-like)
- LOC102722036 (transcription factor BHLH062)
- OB0197G10010
